Organism: Secale cereale
Source: MapMan bin assignment (PLAZA 5.0)

Atypical quiescin sulfhydryl oxidase (2):
GWHGASIY005020, GWHGASIY005332

MapMan bin: Protein modification > cysteine disulfide formation > apoplast
Identifier: 18.12.4
Parent bin: Protein modification > cysteine disulfide formation
Child terms with annotated genes: Protein modification > cysteine disulfide formation > apoplast > atypical quiescin sulfhydryl oxidase (QSOX) (2)
